Map2k3
Organism: Mus musculus (translated from human by orthology)
Identifier: O09110
Protein name: Dual specificity mitogen-activated protein kinase kinase 3

Regulation collected from pathway and interaction resources:
Mapk14 (Mitogen-activated protein kinase 14) acts on Map2k3 [HINT, HPRD, InnateDB, IntAct, KEGG, Lit-BM-17, PhosphoPoint, SPIKE; PMID 11279118, 17255949, 20213747, 23904011, 28628118, 32707033, 33961781, 9162092, 7750576, 8622669, 12384504, 12589052, 7839144, 9841871, 23602568, 26186194, 16189514]
Map3k5 (Mitogen-activated protein kinase kinase kinase 5) activates Map2k3 [ACSN, Cui2007, HINT, HPRD, InnateDB, IntAct, KEGG, NCI-PID, PhosphoSite, SIGNOR, SPIKE, SignaLink3, Wang, iPTMnet, phosphoELM; PMID 11274345, 12655147, 12738796, 18855897, 21614932, 16709866, 19805025, 19880523, 21771788, 19920149, 8974401, 11029458, 23331499]
Taok2 (Serine/threonine-protein kinase TAO2) activates Map2k3 [ACSN, HPRD, InnateDB, Lit-BM-17, NCI-PID, SIGNOR, SignaLink3, Wang, iPTMnet; PMID 11274345, 12738796, 18855897, 21614932, 10497253, 11279118, 9786855, 25241761, 17396146, 23331499]
Map3k4 (Mitogen-activated protein kinase kinase kinase 4) activates Map2k3 [ACSN, HINT, HPRD, InnateDB, KEGG, Lit-BM-17, PhosphoPoint, SIGNOR, Wang; PMID 11274345, 12738796, 18855897, 21614932, 15866172, 9841871, 25241761, 9305639]
Taok1 (Serine/threonine-protein kinase TAO1) activates Map2k3 [ACSN, HPRD, NCI-PID, SIGNOR, SignaLink3, Wang, iPTMnet; PMID 11274345, 12738796, 18855897, 21614932, 10497253, 9786855, 17396146, 23331499]
Gadd45b (Growth arrest and DNA damage-inducible protein GADD45 beta) activates Map2k3 [ACSN, NCI-PID, Wang; PMID 11274345, 12738796, 18855897, 21614932, 11175814, 12213961]
Gadd45g activates Map2k3 [ACSN, NCI-PID, Wang; PMID 11274345, 12738796, 18855897, 21614932, 11175814, 12213961]
Taok3 (Serine/threonine-protein kinase TAO3) activates Map2k3 [ACSN, KEGG, NCI-PID, Wang; PMID 11274345, 12738796, 18855897, 21614932, 17396146, 9786855]
Map3k7 (Mitogen-activated protein kinase kinase kinase 7) activates Map2k3 [Cui2007, KEGG, KEGG-MEDICUS, Macrophage, SIGNOR, SignaLink3, Wang; PMID 12791976, 17299140, 21902831, 23331499, 8663074]
Pak1 activates Map2k3 [NCI-PID, Wang; PMID 11304531, 11309380, 14970210, 15677464, 7592586]
Tnfrsf1a (Tumor necrosis factor receptor superfamily member 1A) activates Map2k3 [ACSN, Wang; PMID 11274345, 12655147, 12738796, 18855897, 21614932]
Tradd (Tumor necrosis factor receptor type 1-associated DEATH domain protein) activates Map2k3 [ACSN, Wang; PMID 11274345, 12655147, 12738796, 18855897, 21614932]
Traf2 (TNF receptor-associated factor 2) activates Map2k3 [ACSN, Wang; PMID 11274345, 12655147, 12738796, 18855897, 21614932]
Map3k1 activates Map2k3 [Cui2007, KEGG, Kinexus, NCI-PID, Wang; PMID 11971971, 7839144, 17143273, 9639556]
Map3k3 (Mitogen-activated protein kinase kinase kinase 3) activates Map2k3 [InnateDB, KEGG, Kinexus, SIGNOR, Wang, iPTMnet; PMID 12761204, 11971971, 7839144, 9162092]
Dyrk1b (Dual specificity tyrosine-phosphorylation-regulated kinase 1B) acts on Map2k3 [HINT, HPRD, InnateDB, PhosphoPoint, SPIKE; PMID 11980910, 12384504, 17145710]
Lrrk2 (Leucine-rich repeat serine/threonine-protein kinase 2) activates Map2k3 [HINT, SIGNOR, SPIKE; PMID 19302196, 20067578, 20173330]
Map2k3 (Dual specificity mitogen-activated protein kinase kinase 3) acts on Map2k3 [HINT, InnateDB, PhosphoSite, iPTMnet, phosphoELM; PMID 7839144, 9162092, 8622669]
Pkn1 (Serine/threonine-protein kinase N1) activates Map2k3 [NCI-PID, SPIKE, Wang; PMID 11238375, 12761180, 17145710]
Cdc42 (Cell division control protein 42 homolog) activates Map2k3 [KEGG, NCI-PID, Wang; PMID 11704645, 14724572]
Map3k11 (Mitogen-activated protein kinase kinase kinase 11) activates Map2k3 [HPRD, PhosphoSite, SIGNOR, SignaLink3, Wang, iPTMnet, phosphoELM; PMID 9003778, 23331499]
Map3k20 (Mitogen-activated protein kinase kinase kinase 20) activates Map2k3 [SignaLink3; PMID 11836244, 23331499]
Mapk1 (Mitogen-activated protein kinase 1) activates Map2k3 [SignaLink3; PMID 16709866, 23331499]
Map3k10 (Mitogen-activated protein kinase kinase kinase 10) activates Map2k3 [NCI-PID, Wang; PMID 9639556]
Map3k8 (Mitogen-activated protein kinase kinase kinase 8) activates Map2k3 [HPRD, PhosphoSite, SPIKE, iPTMnet, phosphoELM; PMID 17637696]
Mapk12 (Mitogen-activated protein kinase 12) acts on Map2k3 [HPRD, PhosphoPoint; PMID 11062067]
Mapk3 (Mitogen-activated protein kinase 3) acts on Map2k3 [HPRD, InnateDB, NetPath, PhosphoPoint; PMID 8226933]
Signalling regulators without a cited paper, each activates Map2k3: Agfg1, Dcaf1, Nr2c2, Rap1a, Rpain, Terf2ip [KEGG]; Calm1, Camk2b, Cxcl10, Cxcl9, Cxcr3, Daxx, Fas, Faslg, Fpr1, Gna15, Gnb1, Gngt1, Map3k13, Pf4, Rac2, Rac3, Tab2, Tgfb1, Tnf [Wang]; Gna11, Il1b, Ptk2b, Tab1, Traf6 [Cui2007, Wang]; Map3k2, Map3k6, Rac2 [KEGG, Wang]
Signalling regulators without a cited paper, each inhibits Map2k3: Pbp2, Pebp1 [Wang]; Ppm1a [KEGG, Wang]
Nfya (Nuclear transcription factor Y subunit alpha) induces transcription of Map2k3 [NTNU.Curated, ReMap, DoRothEA confidence D; PMID 20223820]
Tp53 (Cellular tumor antigen p53) induces transcription of Map2k3 [ExTRI, NTNU.Curated, ReMap, DoRothEA confidence D; PMID 20223820]
Zfp42 represses transcription of Map2k3 [ExTRI, NTNU.Curated; PMID 20463961]
Phosphorylation at Ser218 by Taok2 [NCI-PID, SIGNOR; PMID 11279118, 17396146, 9786855]; Map3k1 [KEA, NCI-PID; PMID 11971971, 17143273, 9639556]; Map2k3 [HPRD, KEA, PhosphoSite, phosphoELM; PMID 7839144, 8622669]; Taok1 [NCI-PID, SIGNOR; PMID 17396146, 9786855]; Map3k5 [HPRD, NCI-PID, PhosphoSite, SIGNOR, phosphoELM; PMID 19920149, 8974401]; Map3k3 [KEA, PhosphoSite, SIGNOR; PMID 11971971, 9162092]; Map3k11 [HPRD, PhosphoSite, phosphoELM]; Map3k8 [HPRD, PhosphoSite, phosphoELM]
Phosphorylation at Thr222 by Map3k1 [KEA, NCI-PID; PMID 7839144, 17143273, 9639556]; Map2k3 [HPRD, KEA, PhosphoSite, phosphoELM; PMID 7839144, 8622669]; Map3k3 [KEA; PMID 7839144]; Map3k11 [HPRD, PhosphoSite, phosphoELM]
Binding partners, no direction known: Arrb1 [InnateDB, Lit-BM-17; PMID 16709866]; Map2k6 [Cui2007, HINT, IntAct, Lit-BM-17, Wang; PMID 32707033, 33961781, 25241761, 26186194]